# Glycosphingolipid biosynthesis - lacto and neolacto series - Lineus longissimus (bootlace worm)
KEGG pathway llon00601
Organism: Lineus longissimus (bootlace worm) (Eukaryotes > Animals > other Protostomes > Ribbon worms)
Projected from a reference pathway through KEGG orthologs, so not all of it need apply to this organism.
Class: Metabolism > Glycan biosynthesis and metabolism

Glycosphingolipid biosynthesis, lacto-series, LacCer => Lc4Cer (module M00070, complete in this genome)
1. Lactosylceramide => Lc3Cer. UDP-N-acetyl-D-glucosamine + Lactosylceramide <=> UDP + Lc3Cer (R05971, EC 2.4.1.206). Catalysed by beta-1,3-N-acetylglucosaminyltransferase 5: 135487131, 135487261.
2. Lc3Cer => Lc4Cer. UDP-D-galactose + Lc3Cer <=> UDP + Lc4Cer (R06006, EC 2.4.1.86). Catalysed by beta-1,3-galactosyltransferase 5: 135484239, 135484743, 135487183, 135487306, 135488816, 135497805, 135499751; beta-1,3-galactosyltransferase 1: 135484238, 135486641, 135487938, 135488368, 135490020, 135497748, 135498316, 135500539, 135502903, 135503415; beta-1,3-galactosyltransferase 2: 135485599, 135498124.

Further reactions
* Lc3Cer => Paragloboside. UDP-D-galactose + Lc3Cer <=> UDP + Paragloboside (R05977, EC 2.4.1.-). Catalysed by beta-1,4-galactosyltransferase 1: 135492607, 135499317, 135499712.
* Lc4Cer => IV2Fuc-Lc4Cer. GDP-L-fucose + Lc4Cer <=> GDP + IV2Fuc-Lc4Cer (R06156, EC 2.4.1.69). Catalysed by galactoside 2-L-fucosyltransferase 1/2: 135483938, 135495322, 135503343.
* (Gal)3 (Glc)1 (GlcNAc)1 (Cer)1 => Type IB glycolipid. GDP-L-fucose + G00038 <=> GDP + Type IB glycolipid (R06170, EC 2.4.1.69). Catalysed by galactoside 2-L-fucosyltransferase 1/2: 135483938, 135495322, 135503343.
* Paragloboside => nLc5Cer. UDP-N-acetyl-D-glucosamine + Paragloboside <=> UDP + nLc5Cer (R05975, EC 2.4.1.149). Catalysed by beta-1,3-N-acetylglucosaminyltransferase 4: 135501679.
* nLc5Cer => nLc6Cer. UDP-D-galactose + nLc5Cer <=> UDP + nLc6Cer (R06033, EC 2.4.1.-). Catalysed by beta-1,4-galactosyltransferase 1: 135492607, 135499317, 135499712.
* nLc6Cer => VI2Fuc-nLc6. GDP-L-fucose + nLc6Cer <=> GDP + VI2Fuc-nLc6 (R06035, EC 2.4.1.69). Catalysed by galactoside 2-L-fucosyltransferase 1/2: 135483938, 135495322, 135503343.
* nLc6Cer => (Gal)3 (Glc)1 (GlcNAc)3 (Cer)1. UDP-N-acetyl-D-glucosamine + nLc6Cer <=> UDP + G00077 (R06189, EC 2.4.1.150). Catalysed by N-acetyllactosaminide beta-1,6-N-acetylglucosaminyltransferase: 135486132, 135493891, 135496918.
* IV3Gala-nLc4-Cer => Type II B antigen. GDP-L-fucose + IV3Gala-nLc4-Cer <=> GDP + Type II B antigen (R06027, EC 2.4.1.-). Catalysed by galactoside 2-L-fucosyltransferase 1/2: 135483938, 135495322, 135503343.
* Paragloboside => IV2Fuc-nLc4Cer. GDP-L-fucose + Paragloboside <=> GDP + IV2Fuc-nLc4Cer (R06024, EC 2.4.1.69). Catalysed by galactoside 2-L-fucosyltransferase 1/2: 135483938, 135495322, 135503343.
* Gal-TypeIIA glycolipid => Type IIIH glycolipid. GDP-L-fucose + Gal-TypeIIA glycolipid <=> GDP + Type IIIH glycolipid (R06031, EC 2.4.1.69). Catalysed by galactoside 2-L-fucosyltransferase 1/2: 135483938, 135495322, 135503343.
* (Gal)4 (GalNAc)1 (Glc)1 (GlcNAc)2 (LFuc)1 (Cer)1 => (Gal)4 (GalNAc)1 (Glc)1 (GlcNAc)2 (LFuc)2 (Cer)1. GDP-L-fucose + G00073 <=> GDP + G00074 (R06041, EC 2.4.1.69). Catalysed by galactoside 2-L-fucosyltransferase 1/2: 135483938, 135495322, 135503343.
* GDP-L-fucose + iso-nLc8Cer <=> GDP + Monofucosyllactoisooctaosylceramide (R06085, EC 2.4.1.69). Catalysed by galactoside 2-L-fucosyltransferase 1/2: 135483938, 135495322, 135503343.
* GDP-L-fucose + Monofucosyllactoisooctaosylceramide <=> GDP + G00079 (R06086, EC 2.4.1.69). Catalysed by galactoside 2-L-fucosyltransferase 1/2: 135483938, 135495322, 135503343.
* GDP-L-fucose + iso-nLc8Cer <=> GDP + Monofucosyllactoisooctaosylceramide (R06089, EC 2.4.1.69). Catalysed by galactoside 2-L-fucosyltransferase 1/2: 135483938, 135495322, 135503343.
* GDP-L-fucose + Monofucosyllactoisooctaosylceramide <=> GDP + G00079 (R06090, EC 2.4.1.69). Catalysed by galactoside 2-L-fucosyltransferase 1/2: 135483938, 135495322, 135503343.

Modules complete in this genome
* Glycosphingolipid biosynthesis, lacto-series, LacCer => Lc4Cer (M00070)
* Glycosphingolipid biosynthesis, neolacto-series, LacCer => nLc4Cer (M00071)
